Prephenate biosynthesis in Salmonella enterica subsp. enterica serovar Poona

Class: Metabolic intermediate biosynthesis. Proteins placed by automatic annotation (unreviewed entries).

Sub-pathway: prephenate from chorismate
Step 1 of 1: chorismate mutase (EC 5.4.99.5). Genes: C9F07_24040 (A0A4Z0L3D3)
  chorismate = prephenate [RHEA:13897]
